Clusters of the STRING functional association network
Organism: Sinorhizobium americanum

Mixed, incl. Resolvase, N terminal domain, and Pfam phage integrase family: APG91063.1 (RecA-family ATPase-like protein, phage related); APG91064.1 (Integrase); APG91539.1 (Hypothetical protein); APG91540.1 (Transposase number 2 for insertion sequence NGRIS-16a); APG91541.1 (Transposase number 3 for insertion sequence NGRIS-16a); APG91868.1 (Hypothetical protein); APG91869.1 (Hypothetical protein)
Mixed, incl. Reverse transcriptase domain, and Protein of unknown function DUF6538: APG90708.1 (Xre family transcriptional regulator); APG90709.1 (Hypothetical protein); APG91876.1 (tRNA-Met-CAT); APG91877.1 (Hypothetical protein); APG91878.1 (Outer membrane protein)
Mixed, incl. Histone deacetylase domain, and Mtb iron assimilation by chelation: aphA (Acetylpolyamine aminohydrolase AphA); APG90253.1 (Histone deacetylase superfamily protein); APG91089.1 (ThiJ/PfpI family protein); APG91338.1 (ABC transporter ATP-binding protein); APG91339.1 (ABC transporter ATP-binding protein); APG91870.1 (Adenine-specific DNA methylase containing a Zn-ribbon); APG91871.1 (Superfamily II DNA/RNA helicase, SNF2 family); APG91872.1 (Hypothetical protein); APG91873.1 (Retron-type RNA-directed DNA polymerase); APG91874.1 (Integrase); gcvA-6 (Glycine cleavage system transcriptional activator); adhA-3 (Alcohol dehydrogenase); APG92200.1 (Allophanate hydrolase); APG92201.1 (Amine oxidase)
Histone deacetylase domain, and Mtb iron assimilation by chelation: aphA (Acetylpolyamine aminohydrolase AphA); APG90253.1 (Histone deacetylase superfamily protein); APG91089.1 (ThiJ/PfpI family protein); APG91338.1 (ABC transporter ATP-binding protein); APG91339.1 (ABC transporter ATP-binding protein); APG92201.1 (Amine oxidase)
Mixed, incl. Helicase/UvrB, N-terminal, and Helicase: APG91870.1 (Adenine-specific DNA methylase containing a Zn-ribbon); APG91871.1 (Superfamily II DNA/RNA helicase, SNF2 family); APG91872.1 (Hypothetical protein); APG91873.1 (Retron-type RNA-directed DNA polymerase); APG91874.1 (Integrase)
Mixed, incl. CorA, cytoplasmic domain, and ABC transporter, permease: APG89448.1 (ABC transporter ATP-binding protein YufO); APG89449.1 (ABC transporter permease YufP); APG89450.1 (ABC transporter permease YufQ); APG89524.1 (Basic membrane lipoprotein); corA (Magnesium transport protein CorA); APG90187.1 (Hypothetical protein); corA-2 (Magnesium transport protein CorA); kup (Potassium transport system protein kup 1); APG90190.1 (Hydrolase); APG90378.1 (Hemolysin-related transmembrane protein); corA-3 (Magnesium transport protein CorA); qor (Quinone oxidoreductase Qor); APG91017.1 (ABC transporter ATP-binding protein YufO); APG91018.1 (ABC transporter permease YufP); APG91019.1 (ABC transporter); APG91020.1 (Purine-binding protein); corC (Magnesium and cobalt efflux protein CorC); APG91415.1 (Transmembrane signal peptide protein); APG91525.1 (Hypothetical protein); APG91526.1 (TerC family transmembrane efflux protein); APG92310.1 (Transmembrane CBS domain family protein); APG92313.1 (Hypothetical protein); xerD (Tyrosine recombinase XerD); APG92316.1 (L,D-transpeptidase YafK); APG92317.1 (Hypothetical protein); APG92318.1 (protein-S-isoprenylcysteine methyltransferase); APG92594.1 (Integral membrane protein TerC)
Mixed, incl. CorA, cytoplasmic domain, and Cellular response to pH: corA (Magnesium transport protein CorA); APG90187.1 (Hypothetical protein); corA-2 (Magnesium transport protein CorA); kup (Potassium transport system protein kup 1); APG90190.1 (Hydrolase); APG90378.1 (Hemolysin-related transmembrane protein); corA-3 (Magnesium transport protein CorA); corC (Magnesium and cobalt efflux protein CorC); APG91415.1 (Transmembrane signal peptide protein); APG91525.1 (Hypothetical protein); APG91526.1 (TerC family transmembrane efflux protein); APG92310.1 (Transmembrane CBS domain family protein); APG92313.1 (Hypothetical protein); xerD (Tyrosine recombinase XerD); APG92316.1 (L,D-transpeptidase YafK); APG92317.1 (Hypothetical protein); APG92318.1 (protein-S-isoprenylcysteine methyltransferase); APG92594.1 (Integral membrane protein TerC)
Mixed, incl. CorA, cytoplasmic domain, and Potassium ion transport: corA (Magnesium transport protein CorA); APG90187.1 (Hypothetical protein); corA-2 (Magnesium transport protein CorA); kup (Potassium transport system protein kup 1); APG90190.1 (Hydrolase); corA-3 (Magnesium transport protein CorA); APG91415.1 (Transmembrane signal peptide protein)
Mixed, incl. DNA integration, and CNNM, transmembrane domain: APG92310.1 (Transmembrane CBS domain family protein); APG92313.1 (Hypothetical protein); xerD (Tyrosine recombinase XerD); APG92316.1 (L,D-transpeptidase YafK); APG92317.1 (Hypothetical protein); APG92318.1 (protein-S-isoprenylcysteine methyltransferase)
Mixed, incl. DNA replication, and DNA repair: dnaQ (DNA polymerase III subunit epsilon); gyrB (DNA gyrase subunit B); dnaX (DNA polymerase III subunit tau); polA (DNA polymerase I); dnaN (DNA polymerase III subunit beta); APG89672.1 (Mg chelatase-like protein); dnaA (Chromosomal replication initiator protein DnaA); mutS (DNA mismatch repair protein MutS); mutL (DNA mismatch repair protein MutL); rnhB (Ribonuclease HII); APG90285.1 (Hypothetical protein); rnhA (Ribonuclease H); radA (DNA repair protein RadA); dnaB (Replicative DNA helicase DnaB); APG90531.1 (DNA polymerase III chi subunit HolC); uvrC (Excinuclease ABC subunit C); parC (DNA topoisomerase 4 subunit A); dnaE (DNA polymerase III subunit alpha); dinB (DNA polymerase IV); topA (DNA topoisomerase 1); smf (DNA processing protein DprA); smf-2 (DNA processing protein DprA); gyrB-2 (DNA gyrase subunit B); APG90942.1 (DNA uptake protein); radC (DNA repair protein RadC); recJ (single-stranded-DNA-specific exonuclease RecJ); recG (ATP-dependent DNA helicase RecG); APG91038.1 (Hypothetical protein); mfd (Transcription-repair coupling factor); lexA (LexA repressor); uvrA (Excinuclease ABC subunit A); ssb (Single-stranded DNA-binding protein); gyrA (DNA gyrase subunit A); APG91280.1 (DNA polymerase III subunit delta); recA (Recombinase A); uvrB (Excinuclease ABC subunit B); uvrD (DNA helicase II); ligA (NAD-dependent DNA ligase LigA); recN (DNA repair protein RecN); parA (Chromosome partitioning protein A); recQ (ATP-dependent DNA helicase RecQ); dnaG (DNA primase DnaG); APG92256.1 (Competence protein F); APG92426.1 (Phosphohydrolase); ruvB (Holliday junction ATP-dependent DNA helicase RuvB); ruvA (Holliday junction ATP-dependent DNA helicase RuvA); ruvC (Crossover junction endodeoxyribonuclease RuvC); APG92430.1 (Flavin dependent oxidoreductase); priA (Primosomal protein N); holA (DNA polymerase III subunit delta); parB-2 (Chromosome-partitioning protein ParB); parA-2 (Chromosome partitioning protein ParA); gidB (Ribosomal RNA small subunit methyltransferase G); gidA (tRNA uridine 5-carboxymethylaminomethyl modification enzyme MnmG); trmE (tRNA modification GTPase MnmE)
Mixed, incl. Homologous recombination, and ATP-dependent activity, acting on DNA: dnaQ (DNA polymerase III subunit epsilon); gyrB (DNA gyrase subunit B); dnaX (DNA polymerase III subunit tau); polA (DNA polymerase I); dnaN (DNA polymerase III subunit beta); APG89672.1 (Mg chelatase-like protein); dnaA (Chromosomal replication initiator protein DnaA); mutS (DNA mismatch repair protein MutS); mutL (DNA mismatch repair protein MutL); rnhB (Ribonuclease HII); APG90285.1 (Hypothetical protein); rnhA (Ribonuclease H); radA (DNA repair protein RadA); dnaB (Replicative DNA helicase DnaB); APG90531.1 (DNA polymerase III chi subunit HolC); uvrC (Excinuclease ABC subunit C); parC (DNA topoisomerase 4 subunit A); dnaE (DNA polymerase III subunit alpha); dinB (DNA polymerase IV); topA (DNA topoisomerase 1); smf (DNA processing protein DprA); smf-2 (DNA processing protein DprA); gyrB-2 (DNA gyrase subunit B); APG90942.1 (DNA uptake protein); radC (DNA repair protein RadC); recJ (single-stranded-DNA-specific exonuclease RecJ); recG (ATP-dependent DNA helicase RecG); APG91038.1 (Hypothetical protein); mfd (Transcription-repair coupling factor); lexA (LexA repressor); uvrA (Excinuclease ABC subunit A); ssb (Single-stranded DNA-binding protein); gyrA (DNA gyrase subunit A); APG91280.1 (DNA polymerase III subunit delta); recA (Recombinase A); uvrB (Excinuclease ABC subunit B); uvrD (DNA helicase II); ligA (NAD-dependent DNA ligase LigA); recN (DNA repair protein RecN); recQ (ATP-dependent DNA helicase RecQ); dnaG (DNA primase DnaG); APG92256.1 (Competence protein F); APG92426.1 (Phosphohydrolase); ruvB (Holliday junction ATP-dependent DNA helicase RuvB); ruvA (Holliday junction ATP-dependent DNA helicase RuvA); ruvC (Crossover junction endodeoxyribonuclease RuvC); APG92430.1 (Flavin dependent oxidoreductase); priA (Primosomal protein N); holA (DNA polymerase III subunit delta)
ABC transporter substrate-binding protein PnrA-like, and ABC transporter, permease: APG89448.1 (ABC transporter ATP-binding protein YufO); APG89449.1 (ABC transporter permease YufP); APG89450.1 (ABC transporter permease YufQ); APG89524.1 (Basic membrane lipoprotein); APG91017.1 (ABC transporter ATP-binding protein YufO); APG91018.1 (ABC transporter permease YufP); APG91019.1 (ABC transporter); APG91020.1 (Purine-binding protein)
Homologous recombination, and ATP-dependent activity, acting on DNA: dnaQ (DNA polymerase III subunit epsilon); gyrB (DNA gyrase subunit B); dnaX (DNA polymerase III subunit tau); polA (DNA polymerase I); dnaN (DNA polymerase III subunit beta); dnaA (Chromosomal replication initiator protein DnaA); mutS (DNA mismatch repair protein MutS); mutL (DNA mismatch repair protein MutL); rnhB (Ribonuclease HII); APG90285.1 (Hypothetical protein); rnhA (Ribonuclease H); radA (DNA repair protein RadA); dnaB (Replicative DNA helicase DnaB); APG90531.1 (DNA polymerase III chi subunit HolC); uvrC (Excinuclease ABC subunit C); parC (DNA topoisomerase 4 subunit A); dnaE (DNA polymerase III subunit alpha); dinB (DNA polymerase IV); topA (DNA topoisomerase 1); gyrB-2 (DNA gyrase subunit B); recJ (single-stranded-DNA-specific exonuclease RecJ); recG (ATP-dependent DNA helicase RecG); APG91038.1 (Hypothetical protein); mfd (Transcription-repair coupling factor); lexA (LexA repressor); uvrA (Excinuclease ABC subunit A); ssb (Single-stranded DNA-binding protein); gyrA (DNA gyrase subunit A); APG91280.1 (DNA polymerase III subunit delta); recA (Recombinase A); uvrB (Excinuclease ABC subunit B); uvrD (DNA helicase II); ligA (NAD-dependent DNA ligase LigA); recN (DNA repair protein RecN); recQ (ATP-dependent DNA helicase RecQ); dnaG (DNA primase DnaG); APG92426.1 (Phosphohydrolase); ruvB (Holliday junction ATP-dependent DNA helicase RuvB); ruvA (Holliday junction ATP-dependent DNA helicase RuvA); ruvC (Crossover junction endodeoxyribonuclease RuvC); APG92430.1 (Flavin dependent oxidoreductase); priA (Primosomal protein N); holA (DNA polymerase III subunit delta)
Mixed, incl. Gfo/Idh/MocA-like oxidoreductase, N-terminal, and Xylose isomerase-like superfamily: APG89622.1 (Oxidoreductase); iolB (5-deoxy-glucuronate isomerase IolB); iolE (Inosose dehydratase IolE); APG89690.1 (Thiamine pyrophosphate domain-containing protein); iolC (5-dehydro-2-deoxygluconokinase IolC); APG89692.1 (Transcriptional regulator); APG89693.1 (Oxidoreductase domain-containing protein); cycG (Diheme cytochrome c-type); abfA (alpha-N-arabinofuranosidase AbfA); APG90576.1 (Transcriptional regulator); APG91176.1 (Hypothetical protein); serA (D-3-phosphoglycerate dehydrogenase); APG91178.1 (Hypothetical protein); purR (HTH-type transcriptional repressor PurR); APG91180.1 (ABC transporter substrate-binding protein YesO); APG91386.1 (Hypothetical protein); xynB (Beta-xylosidase XynB); APG91437.1 (Oxidoreductase protein); APG91438.1 (Oxidoreductase protein); APG91439.1 (Sugar phosphate isomerase/epimerase); APG91440.1 (Beta-mannosidase); aglR-2 (HTH-type transcriptional regulator AglR); idhA (Inositol 2-dehydrogenase IdhA); APG92583.1 (Oxidoreductase y4hM); APG92584.1 (Endonuclease); xylA (Xylose isomerase XylA); xylB (Xylulose kinase XylB); APG92587.1 (LacI family transcriptional regulator); APG92588.1 (Hypothetical protein); APG92925.1 (Hypothetical protein); purR-2 (HTH-type transcriptional repressor PurR); afr (1,5-anhydro-D-fructose reductase); dhaS (Aldehyde dehydrogenase DhaS); aglR-3 (HTH-type transcriptional regulator AglR); APG92932.1 (Hypothetical protein); APG92937.1 (Dehydrogenase); APG92939.1 (L-sorbose 1-dehydrogenase); APG92940.1 (Hypothetical protein)
Mixed, incl. Xylose isomerase-like superfamily, and Gfo/Idh/MocA-like oxidoreductase, N-terminal: APG89622.1 (Oxidoreductase); iolB (5-deoxy-glucuronate isomerase IolB); iolE (Inosose dehydratase IolE); APG89690.1 (Thiamine pyrophosphate domain-containing protein); iolC (5-dehydro-2-deoxygluconokinase IolC); APG89692.1 (Transcriptional regulator); APG89693.1 (Oxidoreductase domain-containing protein); abfA (alpha-N-arabinofuranosidase AbfA); APG90576.1 (Transcriptional regulator); APG91176.1 (Hypothetical protein); serA (D-3-phosphoglycerate dehydrogenase); APG91178.1 (Hypothetical protein); purR (HTH-type transcriptional repressor PurR); APG91180.1 (ABC transporter substrate-binding protein YesO); xynB (Beta-xylosidase XynB); APG91437.1 (Oxidoreductase protein); APG91438.1 (Oxidoreductase protein); APG91439.1 (Sugar phosphate isomerase/epimerase); APG91440.1 (Beta-mannosidase); aglR-2 (HTH-type transcriptional regulator AglR); idhA (Inositol 2-dehydrogenase IdhA); APG92583.1 (Oxidoreductase y4hM); APG92584.1 (Endonuclease); xylA (Xylose isomerase XylA); xylB (Xylulose kinase XylB); APG92587.1 (LacI family transcriptional regulator); APG92588.1 (Hypothetical protein)
Mixed, incl. Inositol phosphate metabolism, and Xylose metabolism: APG89622.1 (Oxidoreductase); iolB (5-deoxy-glucuronate isomerase IolB); iolE (Inosose dehydratase IolE); APG89690.1 (Thiamine pyrophosphate domain-containing protein); iolC (5-dehydro-2-deoxygluconokinase IolC); APG89692.1 (Transcriptional regulator); APG89693.1 (Oxidoreductase domain-containing protein); idhA (Inositol 2-dehydrogenase IdhA); APG92583.1 (Oxidoreductase y4hM); APG92584.1 (Endonuclease); xylA (Xylose isomerase XylA); xylB (Xylulose kinase XylB); APG92587.1 (LacI family transcriptional regulator); APG92588.1 (Hypothetical protein)
Inositol catabolic process, and Inositol phosphate metabolism: iolB (5-deoxy-glucuronate isomerase IolB); iolE (Inosose dehydratase IolE); APG89690.1 (Thiamine pyrophosphate domain-containing protein); iolC (5-dehydro-2-deoxygluconokinase IolC); idhA (Inositol 2-dehydrogenase IdhA)
Homologous recombination, and ATP-dependent activity, acting on DNA: dnaQ (DNA polymerase III subunit epsilon); gyrB (DNA gyrase subunit B); dnaX (DNA polymerase III subunit tau); polA (DNA polymerase I); dnaN (DNA polymerase III subunit beta); dnaA (Chromosomal replication initiator protein DnaA); mutS (DNA mismatch repair protein MutS); mutL (DNA mismatch repair protein MutL); radA (DNA repair protein RadA); dnaB (Replicative DNA helicase DnaB); APG90531.1 (DNA polymerase III chi subunit HolC); uvrC (Excinuclease ABC subunit C); parC (DNA topoisomerase 4 subunit A); dnaE (DNA polymerase III subunit alpha); dinB (DNA polymerase IV); topA (DNA topoisomerase 1); gyrB-2 (DNA gyrase subunit B); recJ (single-stranded-DNA-specific exonuclease RecJ); recG (ATP-dependent DNA helicase RecG); lexA (LexA repressor); uvrA (Excinuclease ABC subunit A); ssb (Single-stranded DNA-binding protein); gyrA (DNA gyrase subunit A); APG91280.1 (DNA polymerase III subunit delta); recA (Recombinase A); uvrB (Excinuclease ABC subunit B); uvrD (DNA helicase II); ligA (NAD-dependent DNA ligase LigA); recN (DNA repair protein RecN); recQ (ATP-dependent DNA helicase RecQ); dnaG (DNA primase DnaG); APG92426.1 (Phosphohydrolase); ruvB (Holliday junction ATP-dependent DNA helicase RuvB); ruvA (Holliday junction ATP-dependent DNA helicase RuvA); ruvC (Crossover junction endodeoxyribonuclease RuvC); APG92430.1 (Flavin dependent oxidoreductase); priA (Primosomal protein N); holA (DNA polymerase III subunit delta)
Xylose metabolism, and Xylose isomerase-like TIM barrel: APG92583.1 (Oxidoreductase y4hM); APG92584.1 (Endonuclease); xylA (Xylose isomerase XylA); xylB (Xylulose kinase XylB); APG92587.1 (LacI family transcriptional regulator)
DNA replication, and Mismatch repair: dnaQ (DNA polymerase III subunit epsilon); dnaX (DNA polymerase III subunit tau); polA (DNA polymerase I); dnaN (DNA polymerase III subunit beta); dnaA (Chromosomal replication initiator protein DnaA); mutS (DNA mismatch repair protein MutS); mutL (DNA mismatch repair protein MutL); radA (DNA repair protein RadA); dnaB (Replicative DNA helicase DnaB); APG90531.1 (DNA polymerase III chi subunit HolC); uvrC (Excinuclease ABC subunit C); dnaE (DNA polymerase III subunit alpha); dinB (DNA polymerase IV); topA (DNA topoisomerase 1); recJ (single-stranded-DNA-specific exonuclease RecJ); recG (ATP-dependent DNA helicase RecG); lexA (LexA repressor); uvrA (Excinuclease ABC subunit A); ssb (Single-stranded DNA-binding protein); APG91280.1 (DNA polymerase III subunit delta); recA (Recombinase A); uvrB (Excinuclease ABC subunit B); uvrD (DNA helicase II); ligA (NAD-dependent DNA ligase LigA); recN (DNA repair protein RecN); recQ (ATP-dependent DNA helicase RecQ); dnaG (DNA primase DnaG); priA (Primosomal protein N); holA (DNA polymerase III subunit delta)
Mixed, incl. Xylose isomerase-like TIM barrel, and Periplasmic binding protein-like domain: abfA (alpha-N-arabinofuranosidase AbfA); APG90576.1 (Transcriptional regulator); APG91176.1 (Hypothetical protein); serA (D-3-phosphoglycerate dehydrogenase); APG91178.1 (Hypothetical protein); purR (HTH-type transcriptional repressor PurR); APG91180.1 (ABC transporter substrate-binding protein YesO); xynB (Beta-xylosidase XynB); APG91437.1 (Oxidoreductase protein); APG91438.1 (Oxidoreductase protein); APG91439.1 (Sugar phosphate isomerase/epimerase); APG91440.1 (Beta-mannosidase); aglR-2 (HTH-type transcriptional regulator AglR)
Mixed, incl. L-arabinose metabolic process, and Galactose-binding-like domain superfamily: abfA (alpha-N-arabinofuranosidase AbfA); APG90576.1 (Transcriptional regulator); xynB (Beta-xylosidase XynB); APG91437.1 (Oxidoreductase protein); APG91438.1 (Oxidoreductase protein); APG91439.1 (Sugar phosphate isomerase/epimerase); APG91440.1 (Beta-mannosidase)
DNA repair, and Replisome: polA (DNA polymerase I); dnaA (Chromosomal replication initiator protein DnaA); mutS (DNA mismatch repair protein MutS); mutL (DNA mismatch repair protein MutL); radA (DNA repair protein RadA); dnaB (Replicative DNA helicase DnaB); uvrC (Excinuclease ABC subunit C); dinB (DNA polymerase IV); topA (DNA topoisomerase 1); recJ (single-stranded-DNA-specific exonuclease RecJ); recG (ATP-dependent DNA helicase RecG); lexA (LexA repressor); uvrA (Excinuclease ABC subunit A); ssb (Single-stranded DNA-binding protein); recA (Recombinase A); uvrB (Excinuclease ABC subunit B); uvrD (DNA helicase II); ligA (NAD-dependent DNA ligase LigA); recN (DNA repair protein RecN); recQ (ATP-dependent DNA helicase RecQ); dnaG (DNA primase DnaG); priA (Primosomal protein N)
Mixed, incl. Phosphoglycerate dehydrogenase activity, and Xylose isomerase-like TIM barrel: APG91176.1 (Hypothetical protein); serA (D-3-phosphoglycerate dehydrogenase); APG91178.1 (Hypothetical protein); purR (HTH-type transcriptional repressor PurR); APG91180.1 (ABC transporter substrate-binding protein YesO)
Mixed, incl. GMC oxidoreductase, and Periplasmic binding protein-like domain: cycG (Diheme cytochrome c-type); APG91386.1 (Hypothetical protein); APG92925.1 (Hypothetical protein); purR-2 (HTH-type transcriptional repressor PurR); afr (1,5-anhydro-D-fructose reductase); dhaS (Aldehyde dehydrogenase DhaS); aglR-3 (HTH-type transcriptional regulator AglR); APG92932.1 (Hypothetical protein); APG92937.1 (Dehydrogenase); APG92939.1 (L-sorbose 1-dehydrogenase); APG92940.1 (Hypothetical protein)
Mixed, incl. GMC oxidoreductase, and Periplasmic binding protein/LacI sugar binding domain: cycG (Diheme cytochrome c-type); aglR-3 (HTH-type transcriptional regulator AglR); APG92932.1 (Hypothetical protein); APG92937.1 (Dehydrogenase); APG92939.1 (L-sorbose 1-dehydrogenase); APG92940.1 (Hypothetical protein)
Nucleotide excision repair, and DNA damage sensor activity: polA (DNA polymerase I); mutS (DNA mismatch repair protein MutS); mutL (DNA mismatch repair protein MutL); radA (DNA repair protein RadA); uvrC (Excinuclease ABC subunit C); topA (DNA topoisomerase 1); uvrA (Excinuclease ABC subunit A); recA (Recombinase A); uvrB (Excinuclease ABC subunit B); uvrD (DNA helicase II); ligA (NAD-dependent DNA ligase LigA); recQ (ATP-dependent DNA helicase RecQ)
Mixed, incl. 4-hydroxy-tetrahydrodipicolinate synthase activity, and Oxidoreductase family, C-terminal alpha/beta domain: APG91386.1 (Hypothetical protein); APG92925.1 (Hypothetical protein); purR-2 (HTH-type transcriptional repressor PurR); afr (1,5-anhydro-D-fructose reductase); dhaS (Aldehyde dehydrogenase DhaS)
DNA damage sensor activity, and HRDC domain: polA (DNA polymerase I); mutS (DNA mismatch repair protein MutS); mutL (DNA mismatch repair protein MutL); topA (DNA topoisomerase 1); recA (Recombinase A); recQ (ATP-dependent DNA helicase RecQ)
Mixed, incl. Periplasmic binding protein domain, and ABC transporter, permease: APG89362.1 (Periplasmic binding protein/LacI transcriptional regulator); rbsA (Ribose import ATP-binding protein RbsA); rbsC (Ribose transport system permease RbsC); APG89808.1 (RbsD/FucU transport protein); APG89809.1 (ROK family protein); APG89810.1 (Periplasmic binding protein/LacI transcriptionalregulator); rbsC-2 (Ribose transport system permease RbsC); rbsA-2 (Ribose import ATP-binding protein RbsA); frcK (Fructose transport system kinase); APG89952.1 (Hypothetical protein); APG89953.1 (aminoacyl-tRNA synthetase); APG89954.1 (Hypothetical protein); APG89955.1 (Transglycosylase); APG89956.1 (L-rhamnose isomerase); APG89957.1 (Short chain dehydrogenase); ulaR (HTH-type transcriptional regulator UlaR); lsrB (Autoinducer 2-binding protein LsrB); rbsA-3 (Ribose import ATP-binding protein RbsA); rhaP (ABC transporter monosaccharide permease); rbsC-3 (Ribose transport system permease RbsC); rhaM (L-rhamnose mutarotase RhaM); APG89964.1 (Carbohydrate kinase contains FGGY family domain); APG89965.1 (Hypothetical protein); rbsC-4 (Ribose transport system permease RbsC); rbsA-4 (Ribose import ATP-binding protein RbsA); rbsB (Ribose transport system substrate-binding protein); APG91403.1 (LacI family transcriptional regulator); xylH (Xylose transport system permease protein XylH); araG (L-arabinose transport ATP-binding protein AraG); chvE (Multiple sugar-binding periplasmic receptor ChvE); APG92034.1 (Xylose operon repressor); xylF (D-xylose-binding periplasmic protein XylF); xylH-2 (Xylose transport system permease protein XylH); rbsA-5 (Ribose import ATP-binding protein RbsA)
Mixed, incl. Periplasmic binding protein domain, and Pentose transmembrane transport: APG89362.1 (Periplasmic binding protein/LacI transcriptional regulator); rbsA (Ribose import ATP-binding protein RbsA); rbsC (Ribose transport system permease RbsC); APG89808.1 (RbsD/FucU transport protein); APG89809.1 (ROK family protein); APG89810.1 (Periplasmic binding protein/LacI transcriptionalregulator); rbsC-2 (Ribose transport system permease RbsC); rbsA-2 (Ribose import ATP-binding protein RbsA); frcK (Fructose transport system kinase); rbsC-4 (Ribose transport system permease RbsC); rbsA-4 (Ribose import ATP-binding protein RbsA); rbsB (Ribose transport system substrate-binding protein); APG91403.1 (LacI family transcriptional regulator); xylH (Xylose transport system permease protein XylH); araG (L-arabinose transport ATP-binding protein AraG); chvE (Multiple sugar-binding periplasmic receptor ChvE); APG92034.1 (Xylose operon repressor); xylF (D-xylose-binding periplasmic protein XylF); xylH-2 (Xylose transport system permease protein XylH); rbsA-5 (Ribose import ATP-binding protein RbsA)
